OPUNC02G32270 targets (part 5 of 6)
Oryza punctata, PlantRegMap

Method: promoter scan with the factor's binding motif, no further support

Genes with the motif in their promoter, continued:
EPlOPUG00000000272, OPUNC08G00200, OPUNC03G37770, OPUNC01G38010, EPlOPUG00000004758, OPUNC01G06400, OPUNC06G02600, OPUNC09G10700, OPUNC04G18860, OPUNC06G22280, EPlOPUG00000002863, OPUNC01G33660, OPUNC02G22340, OPUNC10G01790, OPUNC08G14640, OPUNC11G17070, OPUNC01G05220, OPUNC05G17780, OPUNC09G08700, OPUNC01G35950, OPUNC12G04400, OPUNC03G30980, OPUNC07G20330, OPUNC07G25110, OPUNC03G16740,
OPUNC02G24740, OPUNC07G24880, OPUNC05G16510, OPUNC04G15670, OPUNC08G19060, OPUNC07G17790, OPUNC08G04560, OPUNC09G10190, OPUNC07G19890, OPUNC01G30240, OPUNC02G07040, OPUNC01G38840, OPUNC03G25200, OPUNC03G26770, OPUNC01G16240, OPUNC12G11720, OPUNC01G07820, OPUNC02G15490, EPlOPUG00000002162, OPUNC10G16180, OPUNC12G03540, OPUNC01G04560, OPUNC05G23980, EPlOPUG00000004928, OPUNC12G02270,
OPUNC11G08540, OPUNC06G05170, OPUNC04G07600, OPUNC01G19590, OPUNC08G07860, OPUNC09G09850, OPUNC07G06040, OPUNC08G06780, OPUNC09G02490, OPUNC01G36070, OPUNC02G29200, OPUNC01G19870, OPUNC11G12740, OPUNC08G00900, OPUNC08G19560, OPUNC05G14010, OPUNC03G32610, OPUNC08G12890, OPUNC07G02890, OPUNC04G23490, OPUNC02G34750, OPUNC03G34950, OPUNC07G00570, OPUNC07G21650, OPUNC10G01970,
OPUNC03G28440, OPUNC05G24600, OPUNC05G01140, OPUNC01G35800, OPUNC01G29340, OPUNC08G03650, OPUNC08G09120, OPUNC02G18880, OPUNC06G07550, OPUNC01G25710, OPUNC12G11600, OPUNC12G14680, OPUNC02G24620, EPlOPUG00000002272, OPUNC07G22450, OPUNC07G07700, OPUNC03G15490, OPUNC02G17100, OPUNC12G14690, OPUNC03G12660, EPlOPUG00000001682, OPUNC11G02200, OPUNC07G19240, OPUNC11G10850, OPUNC04G10270,
OPUNC07G13830, OPUNC01G37650, OPUNC09G05370, OPUNC07G03260, OPUNC03G15750, OPUNC09G08530, OPUNC03G31270, OPUNC04G19160, OPUNC06G00070, OPUNC10G09580, OPUNC01G02060, OPUNC07G14530, OPUNC04G14250, OPUNC06G06060, OPUNC02G05170, OPUNC06G15600, OPUNC01G41020, OPUNC04G21640, OPUNC03G04510, OPUNC06G04280, OPUNC03G33610, EPlOPUG00000001485, OPUNC01G12000, OPUNC08G10040, OPUNC03G16260,
OPUNC07G12510, OPUNC01G22840, OPUNC04G14540, OPUNC09G13560, OPUNC03G37510, OPUNC03G02090, OPUNC06G00430, OPUNC04G21490, OPUNC07G23000, OPUNC07G19950, OPUNC04G02130, OPUNC10G16900, OPUNC05G16010, OPUNC11G13550, OPUNC07G03830, OPUNC03G07310, EPlOPUG00000004029, OPUNC04G07870, OPUNC07G06610, EPlOPUG00000002578, EPlOPUG00000003044, OPUNC12G14320, OPUNC02G13070, OPUNC10G07400, OPUNC03G30570,
OPUNC02G26410, OPUNC01G06560, OPUNC03G09280, OPUNC08G17450, OPUNC04G25300, OPUNC07G24780, OPUNC01G40170, OPUNC10G17050, OPUNC02G35190, OPUNC01G39140, OPUNC01G12170, OPUNC10G01700, OPUNC04G16630, OPUNC05G10030, OPUNC04G24590, OPUNC08G07990, OPUNC08G06380, OPUNC11G07360, OPUNC11G13760, OPUNC08G07950, EPlOPUG00000000680, OPUNC08G13980, OPUNC05G02570, OPUNC04G11330, OPUNC06G18260,
OPUNC01G12370, OPUNC07G23590, OPUNC03G35710, OPUNC01G28140, OPUNC06G07940, OPUNC02G25220, OPUNC02G29040, OPUNC09G12610, OPUNC07G06140, OPUNC02G24070, OPUNC07G14610, OPUNC01G20180, OPUNC09G10620, OPUNC08G18140, OPUNC02G07810, OPUNC03G27230, OPUNC11G07130, OPUNC04G11120, OPUNC07G04450, OPUNC02G10740, OPUNC05G25560, OPUNC06G09770, OPUNC01G05570, EPlOPUG00000000655, OPUNC01G31190,
OPUNC01G25600, OPUNC03G11900, OPUNC02G01190, OPUNC01G41650, OPUNC03G00500, OPUNC03G22760, OPUNC09G14590, OPUNC03G19080, OPUNC09G14510, OPUNC08G12060, OPUNC11G01130, OPUNC11G14830, OPUNC01G22070, OPUNC07G23090, OPUNC06G24410, OPUNC01G08120, OPUNC03G21790, OPUNC08G08750, OPUNC02G34270, OPUNC02G01790, OPUNC02G24080, OPUNC03G32750, OPUNC06G10150, OPUNC01G36750, OPUNC04G24860,
OPUNC03G26390, OPUNC04G16410, OPUNC05G16430, OPUNC02G09420, OPUNC04G13990, OPUNC05G11910, OPUNC05G07040, OPUNC03G16780, OPUNC06G23080, OPUNC07G21200, EPlOPUG00000001315, OPUNC03G23360, OPUNC02G21820, OPUNC10G16600, OPUNC09G17280, OPUNC07G07400, OPUNC03G37400, OPUNC04G05400, OPUNC02G08360, OPUNC09G17760, OPUNC04G13890, OPUNC07G07310, OPUNC03G28480, OPUNC03G09060, OPUNC08G13090,
OPUNC05G13660, OPUNC02G35210, OPUNC02G26690, OPUNC10G14280, OPUNC04G21550, OPUNC10G09450, OPUNC10G13730, OPUNC06G25120, OPUNC03G22710, OPUNC09G03370, OPUNC02G07210, OPUNC09G03300, OPUNC05G24780, OPUNC08G00040, OPUNC10G13980, OPUNC02G18110, OPUNC08G12250, OPUNC10G01780, OPUNC06G23670, OPUNC11G05090, OPUNC07G10330, OPUNC03G33050, OPUNC03G36010, OPUNC11G10180, OPUNC05G14460,
EPlOPUG00000001456, OPUNC02G05310, OPUNC10G13740, OPUNC08G00940, OPUNC08G14560, OPUNC01G31460, OPUNC12G07670, OPUNC10G15640, OPUNC07G01250, OPUNC04G00550, OPUNC01G00180, OPUNC02G06180, OPUNC05G22520, OPUNC01G12250, OPUNC06G15440, OPUNC02G03530, OPUNC09G01290, OPUNC07G24020, OPUNC04G08350, OPUNC05G16490, OPUNC09G07080, OPUNC07G03610, OPUNC01G08720, OPUNC11G19170, OPUNC11G12360,
OPUNC12G17010, OPUNC03G37660, OPUNC01G43540, OPUNC02G07620, OPUNC06G05370, OPUNC03G31470, OPUNC05G09870, OPUNC08G09990, OPUNC03G26960, OPUNC11G01220, OPUNC11G11080, OPUNC03G17430, OPUNC05G16980, OPUNC10G07430, OPUNC08G17460, OPUNC04G27450, OPUNC08G02170, OPUNC01G38370, OPUNC04G20620, OPUNC02G08720, OPUNC05G12620, OPUNC12G16620, OPUNC04G04980, OPUNC12G00550, OPUNC05G13050,
OPUNC04G13800, OPUNC02G27290, OPUNC12G16060, EPlOPUG00000001140, OPUNC01G19350, OPUNC02G18310, OPUNC10G07490, OPUNC12G09910, OPUNC12G10070, OPUNC10G10390, OPUNC08G18850, OPUNC03G03760, OPUNC01G03850, OPUNC01G26200, OPUNC07G09110, OPUNC12G13160, OPUNC10G11110, OPUNC10G06910, OPUNC01G44670, OPUNC01G25270, OPUNC01G43260, OPUNC03G31080, OPUNC08G03220, OPUNC07G10250, OPUNC07G18350,
OPUNC01G42290, OPUNC01G01220, OPUNC03G27420, OPUNC08G07310, OPUNC05G25150, OPUNC08G19980, OPUNC03G01200, OPUNC01G31210, OPUNC05G11710, OPUNC07G09930, OPUNC07G10790, OPUNC09G12570, OPUNC11G00450, OPUNC05G16910, OPUNC12G01970, OPUNC02G16800, OPUNC01G06610, OPUNC05G18500, OPUNC02G05780, OPUNC08G01710, OPUNC07G05610, OPUNC05G20380, OPUNC03G13350, OPUNC10G14490, OPUNC06G00370,
OPUNC01G25630, OPUNC11G11520, OPUNC05G18860, OPUNC07G24200, OPUNC04G00820, OPUNC03G23040, OPUNC01G03420, OPUNC06G06040, OPUNC02G15030, OPUNC12G03390, OPUNC04G01900, OPUNC02G32640, OPUNC12G14150, OPUNC11G14540, OPUNC03G26270, OPUNC04G19940, OPUNC07G03460, OPUNC01G13880, OPUNC02G01160, OPUNC06G09740, OPUNC03G33170, OPUNC11G01350, OPUNC01G03350, OPUNC11G19190, OPUNC03G38750,
EPlOPUG00000003651, OPUNC05G11920, OPUNC09G11530, OPUNC04G19630, OPUNC01G28170, OPUNC04G02730, OPUNC06G06600, OPUNC03G25880, OPUNC12G18170, OPUNC01G02410, OPUNC02G30940, OPUNC01G11690, OPUNC03G31030, OPUNC08G20020, OPUNC03G17170, OPUNC04G11350, OPUNC05G22730, EPlOPUG00000000741, OPUNC10G04350, OPUNC10G16360, OPUNC07G22380, OPUNC06G16410, OPUNC12G04490, OPUNC07G16300, OPUNC07G05500,
OPUNC09G18670, OPUNC09G17620, OPUNC03G35830, OPUNC08G17660, OPUNC03G18000, OPUNC02G27460, OPUNC06G23660, OPUNC05G10680, OPUNC07G11980, OPUNC05G05290, OPUNC11G12980, OPUNC02G35710, OPUNC01G38020, OPUNC10G06620, OPUNC01G27310, OPUNC10G07700, OPUNC02G00560, OPUNC03G17660, OPUNC06G08160, OPUNC01G05130, OPUNC06G20530, OPUNC08G04800, OPUNC05G06560, OPUNC09G01620, OPUNC08G02560,
OPUNC07G08170, OPUNC02G16320, OPUNC07G15040, OPUNC03G14260, OPUNC01G35300, OPUNC07G14930, OPUNC06G22440, OPUNC03G13360, OPUNC03G00100, OPUNC09G17240, OPUNC01G36910, OPUNC10G12290, OPUNC07G21050, OPUNC03G08170, OPUNC11G06880, OPUNC07G02010, OPUNC02G17460, OPUNC01G10230, OPUNC02G28700, OPUNC08G15980, OPUNC11G15300, OPUNC07G24730, OPUNC12G12380, OPUNC09G04370, OPUNC03G18590,
OPUNC02G13690, OPUNC01G08780, OPUNC03G17350, OPUNC01G12860, OPUNC02G09760, OPUNC06G09400, OPUNC04G11060, OPUNC04G21920, EPlOPUG00000003462, OPUNC10G09190, OPUNC04G23050, OPUNC01G10380, OPUNC08G13930, OPUNC06G07080, OPUNC03G02980, OPUNC01G12540, OPUNC11G03170, OPUNC05G17670, OPUNC10G15520, OPUNC04G20320, OPUNC05G00900, OPUNC12G08950, OPUNC05G06190, OPUNC02G00590, OPUNC02G05350,
OPUNC12G02170, OPUNC03G27350, OPUNC02G29970, OPUNC12G17230, OPUNC02G11330, OPUNC01G23310, OPUNC01G26810, OPUNC01G08990, OPUNC02G26290, OPUNC11G19400, OPUNC03G01030, OPUNC06G21870, EPlOPUG00000003197, OPUNC12G15700, OPUNC05G05250, OPUNC05G12290, OPUNC12G04070, OPUNC05G11260, OPUNC04G13700, OPUNC06G18870, OPUNC03G12390, OPUNC01G21810, OPUNC03G21920, OPUNC09G03770, OPUNC10G11610,
OPUNC05G10130, OPUNC12G12350, OPUNC04G11070, OPUNC01G38510, OPUNC10G17010, OPUNC04G00930, OPUNC08G20880, OPUNC12G11630, OPUNC05G25050, OPUNC07G25620, OPUNC03G34830, OPUNC07G16840, OPUNC05G08300, OPUNC06G07460, OPUNC02G31510, OPUNC03G25390, OPUNC01G08420, OPUNC02G11060, OPUNC03G07660, OPUNC03G18960, OPUNC01G12930, OPUNC01G31600, OPUNC09G18660, OPUNC05G10310, OPUNC01G00990,
OPUNC11G16730, OPUNC01G02650, OPUNC04G21930, OPUNC03G12620, OPUNC03G04990, OPUNC08G00550, OPUNC07G11530, OPUNC06G14170, OPUNC03G25850, OPUNC05G25190, OPUNC06G24140, OPUNC01G09450, OPUNC06G08430, OPUNC01G26620, OPUNC06G24920, OPUNC05G04020, OPUNC01G24830, OPUNC06G18900, OPUNC05G08910, OPUNC08G21320, OPUNC05G18690, OPUNC02G06580, OPUNC03G19110, OPUNC02G18910, OPUNC08G11700,
OPUNC05G19900, OPUNC09G15250, OPUNC05G20950, OPUNC05G22110, OPUNC12G05210, OPUNC03G11960, OPUNC02G34010, OPUNC10G07210, OPUNC10G07230, OPUNC02G33690, OPUNC02G00410, OPUNC01G29480, EPlOPUG00000001158, OPUNC07G24580, OPUNC01G14870, OPUNC06G25870, OPUNC08G19280, OPUNC02G06760, OPUNC05G21010, EPlOPUG00000002398, OPUNC12G14850, OPUNC08G18050, OPUNC01G40490, OPUNC03G22240, OPUNC02G01200,
OPUNC02G16810, EPlOPUG00000003282, OPUNC03G05660, OPUNC07G11290, OPUNC06G08170, OPUNC01G27340, OPUNC01G23670, OPUNC02G01530, OPUNC03G10300, OPUNC02G20610, OPUNC03G07730, OPUNC05G20770, OPUNC03G25270, OPUNC03G37790, OPUNC01G35590, OPUNC03G00980, OPUNC07G03220, OPUNC07G18420, OPUNC11G00340, OPUNC07G24520, OPUNC03G38180, OPUNC11G05800, OPUNC05G10810, OPUNC01G10500, OPUNC01G02850,
OPUNC11G17800, OPUNC05G20490, OPUNC07G14180, OPUNC04G12490, OPUNC11G18310, OPUNC05G12410, OPUNC04G00190, OPUNC08G07600, OPUNC07G22880, OPUNC08G21500, OPUNC06G07700, OPUNC10G08030, OPUNC01G32680, OPUNC01G00740, OPUNC09G09680, OPUNC03G02250, OPUNC03G07710, OPUNC08G04790, OPUNC05G00760, OPUNC01G30120, OPUNC05G02070, OPUNC01G25430, OPUNC02G03350, OPUNC04G22080, OPUNC12G17460,
OPUNC02G18950, OPUNC04G17620, OPUNC03G31310, OPUNC04G12820, OPUNC11G17370, OPUNC06G14470, OPUNC03G31660, OPUNC12G08770, OPUNC03G25310, OPUNC12G07970, OPUNC02G09440, OPUNC07G19860, OPUNC02G33420, OPUNC11G01370, OPUNC03G37160, OPUNC07G06100, OPUNC01G01530, OPUNC12G16230, OPUNC01G22330, OPUNC01G30480, OPUNC07G03410, OPUNC12G03680, OPUNC10G12360, OPUNC03G01670, OPUNC01G27070,
OPUNC03G01220, OPUNC06G24260, OPUNC01G29210, OPUNC02G29440, OPUNC03G26000, OPUNC05G22610, OPUNC01G27410, OPUNC05G00260, OPUNC10G15770, OPUNC08G13050, OPUNC05G03280, OPUNC03G18090, OPUNC10G09700, OPUNC05G16250, OPUNC07G20970, OPUNC01G31160, OPUNC04G27400, OPUNC01G31440, OPUNC03G18890, OPUNC07G24470, OPUNC10G04080, OPUNC08G18010, OPUNC09G03550, OPUNC09G16140, OPUNC03G37860,
OPUNC03G29980, OPUNC06G03920, OPUNC01G06620, OPUNC11G10620, OPUNC09G17230, OPUNC06G19450, OPUNC02G07820, OPUNC08G16640, OPUNC05G22510, OPUNC07G22670, OPUNC04G24450, OPUNC02G07580, OPUNC01G11560, OPUNC11G03620, OPUNC03G24830, OPUNC11G12680, OPUNC04G19760, OPUNC07G12790, OPUNC04G04390, OP_Ba0021N11.8, OPUNC09G16050, OPUNC04G10110, OPUNC05G25700, OPUNC08G16730, OPUNC12G15040,
OPUNC07G08230, OPUNC12G03060, OPUNC05G03520, OPUNC06G09720, OPUNC03G36850, OPUNC02G05110, OPUNC03G25420, OPUNC06G16360, OPUNC02G16100, OPUNC02G07090, OPUNC12G05090, OPUNC01G43990, OPUNC12G07520, OPUNC01G44810, OPUNC02G19550, OPUNC01G28090, OPUNC03G03980, OPUNC01G17230, OPUNC01G08130, OPUNC05G09910, OPUNC03G36710, OPUNC11G20080, OPUNC08G00300, OPUNC06G12290, OPUNC07G24070,
OPUNC12G05170, OPUNC08G21810, OPUNC03G07360, OPUNC10G15350, OPUNC08G03130, OPUNC01G34080, OPUNC06G10710, OPUNC04G05470, OPUNC03G03120, OPUNC08G06940, OPUNC08G12330, OPUNC05G15680, OPUNC05G18760, OPUNC03G12230, OPUNC04G01470, OPUNC08G00560, OPUNC10G13570, OPUNC03G11740, OPUNC07G19880, OPUNC02G07740, OPUNC02G06910, OPUNC02G15510, OPUNC01G26940, OPUNC09G08570, OPUNC10G12720,
OPUNC02G21240, OPUNC11G09580, OPUNC01G06210, OPUNC03G34990, EPlOPUG00000001237, OPUNC01G44340, OPUNC09G04990, OPUNC07G14680, OPUNC04G27530, OPUNC05G25620, OPUNC02G07670, OPUNC06G23140, OPUNC07G09790, OPUNC07G01670, OPUNC03G01140, OPUNC08G18600, OPUNC12G04610, OPUNC03G36630, OPUNC03G22970, OPUNC11G02450, OPUNC03G13170, OPUNC12G17140, OPUNC03G35740, OPUNC01G12100, OPUNC03G25250,
OPUNC04G11780, OPUNC03G30860, OPUNC11G00610, OPUNC03G15040, OPUNC06G03160, OPUNC02G01210, OPUNC07G04380, OPUNC09G07140, EPlOPUG00000001611, OPUNC03G22750, OPUNC05G05390, OPUNC04G10770, OPUNC09G14970, OPUNC10G13440, OPUNC02G15110, OPUNC08G10260, OPUNC01G01080, OPUNC02G01150, OPUNC06G03170, OPUNC07G17150, OPUNC08G04550, OPUNC02G22530, OPUNC10G02320, OPUNC12G06810, OPUNC05G18230,
OPUNC01G14070, OPUNC03G02480, OPUNC10G04820, OPUNC03G38820, OPUNC10G16120, OPUNC01G06170, OPUNC02G24040, OPUNC08G07760, OPUNC02G01400, OPUNC02G23480, OPUNC01G21410, OPUNC10G07440, OPUNC12G06020, OPUNC12G18320, OPUNC08G11220, OPUNC03G06540, OPUNC06G18080, OPUNC03G34020, OPUNC02G26380, OPUNC06G16860, OPUNC07G07370, OPUNC04G23180, OPUNC05G09460, OPUNC02G01970, OPUNC10G06440,
OPUNC02G22600, OPUNC11G04230, OPUNC03G29400, OPUNC05G19840, OPUNC02G26190, OPUNC03G17280, OPUNC03G32730, OPUNC09G03070, OPUNC05G06950, OPUNC01G26630, OPUNC02G07870, OPUNC07G04070, OPUNC02G01540, OPUNC07G24510, OPUNC10G00620, OPUNC04G17320, OPUNC03G30330, OPUNC10G00290, OPUNC01G00460, OPUNC10G14710, OPUNC03G04810, OPUNC01G09640, OPUNC07G07440, OPUNC02G05580, OPUNC05G09730,
OPUNC01G28840, OPUNC03G26600, OPUNC11G05150, OPUNC12G12850, OPUNC09G07750, OPUNC02G35040, OPUNC09G06460, EPlOPUG00000001532, OPUNC01G03300, OPUNC01G01570, OPUNC06G02320, OPUNC06G19950, OPUNC06G11470, OPUNC07G05900, OPUNC02G35630, OPUNC09G04390, OPUNC03G01850, OPUNC03G02120, OPUNC04G10940, OPUNC06G16690, OPUNC12G03970, OPUNC01G16420, OPUNC12G11220, OPUNC10G10610, OPUNC10G17440,
OPUNC11G15440, OPUNC11G13510, OPUNC06G09040, OPUNC02G16180, OPUNC05G03150, OPUNC07G02430, OPUNC08G12980, OPUNC02G26930, OPUNC06G13790, OPUNC02G19500, OPUNC04G03040, OPUNC02G22480, OPUNC01G28370, OPUNC07G23250, OPUNC01G15940, OPUNC03G20110, OPUNC08G09500, OPUNC09G02850, OPUNC11G13170, OPUNC08G01360, OPUNC07G25550, OPUNC12G12390, OPUNC11G16660, EPlOPUG00000003129, OPUNC09G15210,
OPUNC02G31500, OPUNC03G26440, OPUNC06G16820, OPUNC06G23430, OPUNC08G01020, OPUNC11G15220, OPUNC11G04160, OPUNC05G00640, OPUNC10G03190, OPUNC07G20170, OPUNC08G16370, OPUNC10G10470, OPUNC06G16500, OPUNC12G00140, OPUNC02G25030, OPUNC08G15700, OPUNC12G16180, OPUNC03G33230, OPUNC01G26950, OPUNC02G32450, OPUNC08G14070, OPUNC05G20420, OPUNC09G03460, OPUNC03G13790, OPUNC09G10980,
OPUNC11G12380, OPUNC07G03080, OPUNC12G07900, OPUNC02G02690, OPUNC01G16020, OPUNC01G28800, OPUNC07G06930, OPUNC09G13780, OPUNC03G28840, OPUNC10G17340, OPUNC09G12820, OPUNC12G00650, OPUNC07G23630, OPUNC11G19810, OPUNC11G01280, OPUNC02G29760, OPUNC03G20640, OPUNC03G11490, OPUNC02G12830, OPUNC07G04800, OPUNC09G10180, OPUNC09G17720, OPUNC01G44180, OPUNC09G08960, OPUNC11G06040,
OPUNC10G15040, OPUNC12G13240, OPUNC02G24270, OPUNC07G04220, OPUNC12G18550, OPUNC04G17400, EPlOPUG00000000021, OPUNC03G36740, OPUNC10G06140, OPUNC04G15380, OPUNC01G33770, OPUNC02G33910, OPUNC10G09970, OPUNC12G04450, OPUNC12G02520, OPUNC06G17210, OPUNC04G16380, OPUNC07G24460, OPUNC04G10970, OPUNC09G10510, OPUNC04G24210, OPUNC02G35490, OPUNC04G12790, OPUNC07G09100, OPUNC07G16990,
OPUNC08G00920, OPUNC01G37450, OPUNC06G05140, OPUNC08G03590, OPUNC03G31940, EPlOPUG00000003965, OPUNC09G14380, OPUNC08G16350, OPUNC10G16730, OPUNC10G00190, OPUNC12G06970, OPUNC09G00400, OPUNC02G06110, OPUNC09G04920, OPUNC06G13120, OPUNC10G13860, OPUNC07G07650, OPUNC01G03140, OPUNC03G38310, OPUNC07G24010, OPUNC05G18450, OPUNC03G12340, OPUNC08G03840, OPUNC01G16000, OPUNC01G15340,
OPUNC08G18760, OPUNC05G22210, OPUNC01G24580, OPUNC05G13350, OPUNC08G04010, OPUNC05G07240, OPUNC03G05870, OPUNC01G19040, OPUNC01G23030, OPUNC02G14710, EPlOPUG00000002854, OPUNC07G19160, OPUNC01G17490, OPUNC04G25910, OPUNC03G01960, OPUNC07G01570, OPUNC07G24920, OPUNC02G00050, OPUNC06G10630, OPUNC08G17270, OPUNC08G04290, OPUNC03G25160, OPUNC12G04180, OPUNC12G01480, OPUNC08G06530,
OPUNC05G01510, OPUNC05G07070, OPUNC06G02030, OPUNC09G17480, OPUNC01G10320, OPUNC09G10040, EPlOPUG00000000445, OPUNC02G23540, OPUNC08G05720, OPUNC10G08090, OPUNC05G01650, OPUNC11G11320, OPUNC06G24630, OPUNC08G12830, OPUNC06G24680, OPUNC07G18310, OPUNC02G04150, OPUNC04G22800, OPUNC08G02620, OPUNC09G17410, OPUNC01G19340, OPUNC06G19710, OPUNC02G04530, OPUNC03G38110, OPUNC06G11610,
OPUNC08G14920, OPUNC07G17840, OPUNC04G10340, OPUNC09G09530, OPUNC08G06670, OPUNC08G07270, EPlOPUG00000003037, OPUNC02G02990, OPUNC03G38230, OPUNC05G24310, OPUNC07G17330, OPUNC07G09550, OPUNC06G21320, OPUNC03G08900, OPUNC04G14440, OPUNC08G13480, OPUNC02G15010, OPUNC12G09950, OPUNC10G12920, EPlOPUG00000003919, OPUNC02G12140, OPUNC12G08530, OPUNC01G22650, OPUNC02G00930, OPUNC02G15720,
OPUNC12G09330, OPUNC03G16650, OPUNC11G15310, OPUNC06G01060, EPlOPUG00000000620, OPUNC05G23700, OPUNC05G07740, OPUNC06G01690, OPUNC05G20100, OPUNC04G13740, OPUNC04G10230, OPUNC01G39590, OPUNC02G20230, OPUNC06G04780, OPUNC03G11650, OPUNC10G01390, OPUNC07G20040, OPUNC05G09470, OPUNC08G21610, OPUNC09G03270, OPUNC10G14000, OPUNC07G21950, EPlOPUG00000000890, OPUNC06G03780, EPlOPUG00000002505,
OPUNC11G13180, OPUNC07G24150, OPUNC02G00530, OPUNC07G01980, OPUNC01G21370, OPUNC05G18740, OPUNC08G20850, OPUNC05G00400, OPUNC02G02780, OPUNC05G02390, OPUNC05G14400, OPUNC11G17240, OPUNC08G15210, OPUNC07G13350, OPUNC07G24370, OPUNC01G27500, OPUNC05G11780, EPlOPUG00000003188, OPUNC06G05240, OPUNC02G05840, OPUNC01G30190, OPUNC07G11750, OPUNC02G09490, OPUNC01G36900, OPUNC09G01440,
OPUNC04G08500, OPUNC06G20070, OPUNC07G02470, OPUNC10G03840, OPUNC03G38030, OPUNC05G14060, OPUNC05G24210, OPUNC04G23530, OPUNC01G31900, OPUNC07G19170, OPUNC10G02000, OPUNC12G03370, OPUNC02G05700, OPUNC04G13860, OPUNC06G25880, OPUNC11G09340, OPUNC07G15020, OPUNC09G15260, OPUNC09G17990, OPUNC09G07470, OPUNC05G01130, OPUNC01G33940, OPUNC08G13650, OPUNC07G03250, OPUNC02G15630,
OPUNC12G18460, OPUNC02G35180, OPUNC07G16650, OPUNC04G03240, OPUNC11G03640, OPUNC09G06840, OPUNC01G39250, OPUNC03G02440, OPUNC01G36360, OPUNC07G13720, OPUNC01G18760, OPUNC09G13830, OPUNC05G03760, OPUNC10G00780, EPlOPUG00000003973, OPUNC02G03250, OPUNC01G33730, OPUNC11G01230, OPUNC02G10330, OPUNC05G06930, OPUNC06G20800, OPUNC02G24550, OPUNC07G00870, EPlOPUG00000002971, OPUNC06G03250,
OPUNC01G09970, OPUNC10G04830, OPUNC09G06950, OPUNC11G01160, OPUNC12G05070, OPUNC10G05590, OPUNC02G20850, OPUNC01G11880, OPUNC08G04280, OPUNC01G10650, OPUNC03G35460, OPUNC02G20780, OPUNC03G09390, OPUNC07G08670, OPUNC02G32850, OPUNC04G22320, OPUNC01G00080, OPUNC01G30690, OPUNC06G07010, OPUNC12G13300, OPUNC02G04260, OPUNC07G12580, OPUNC08G07730, OPUNC04G26660, OPUNC03G34460,
OPUNC12G03490, OPUNC07G20570, OPUNC12G11850, OPUNC04G23460, OPUNC01G20660, OPUNC09G12660, EPlOPUG00000000377, OPUNC09G16520, OPUNC11G10420, OPUNC08G01370, OPUNC05G12930, OPUNC01G10820, OPUNC02G20200, OPUNC06G20440, OPUNC10G10680, OPUNC10G09590, OPUNC12G15660, OPUNC03G37910, OPUNC07G03980, OPUNC05G25790, OPUNC07G09690, OPUNC09G17890, OPUNC08G21300, EPlOPUG00000003130, OPUNC01G19270,
OPUNC01G19450, OPUNC07G11130, OPUNC01G25960, OPUNC12G13320, OPUNC04G17380, OPUNC08G08440, OPUNC06G22730, OPUNC06G03310, OPUNC08G12110, OPUNC09G07510, OPUNC07G17460, OPUNC12G01550, OPUNC06G08530, OPUNC05G22350, OPUNC02G24160, OPUNC06G04570, OPUNC06G14480, OPUNC07G20850, OPUNC02G03680, OPUNC09G12120, OPUNC03G14980, OPUNC09G05460, OPUNC08G02010, OPUNC09G18120, OPUNC09G13530,
OPUNC10G16480, OPUNC07G21850, OPUNC01G29020, OPUNC04G11490, OPUNC06G18810, OPUNC04G12850, OPUNC03G38470, OPUNC11G12580, OPUNC11G15520, OPUNC07G15830, OPUNC12G15920, OPUNC01G07270, OPUNC05G22220, OPUNC03G32630, OPUNC05G00300, OPUNC01G10510, OPUNC12G16630, OPUNC07G13850, OPUNC10G10640, OPUNC03G37920, OPUNC02G32490, OPUNC05G05030, OPUNC03G06100, OPUNC06G15270, OPUNC06G11210,
OPUNC01G44870, OPUNC05G25840, OPUNC06G16940, OPUNC03G03460, OPUNC09G07000, OPUNC03G13520, OPUNC12G05640, OPUNC01G20500, OPUNC05G11130, OPUNC09G17250, OPUNC08G18680, OPUNC05G16150, OPUNC01G43110, OPUNC01G08410, OPUNC08G09300, OPUNC12G07010, OPUNC04G01890, OPUNC01G30720, OPUNC05G19640, OPUNC04G17670, OPUNC12G01390, OPUNC09G15600, OPUNC12G13150, OPUNC02G23860, OPUNC08G04770,
OPUNC03G06060, OPUNC07G08020, OPUNC07G13510, EPlOPUG00000002869, OPUNC05G00550, OPUNC09G08210, OPUNC05G22290, OPUNC08G02600, OPUNC07G25230, OPUNC01G42120, OPUNC07G23170, OPUNC09G05530, OPUNC12G17920, OPUNC08G18310, OPUNC06G22490, OPUNC05G12530, OPUNC06G01130, OPUNC06G20010, OPUNC12G09310, OPUNC01G31720, OPUNC03G33690, OPUNC02G19160, OPUNC01G19260, OPUNC01G38230, OPUNC11G00780,
OPUNC02G04770, OPUNC12G10480, OPUNC09G10500, OPUNC05G00610, OPUNC01G26520, OPUNC08G03620, OPUNC07G12160, OPUNC06G00600, OPUNC02G30190, EPlOPUG00000001216, OPUNC01G15650, OPUNC04G24980, OPUNC06G03010, OPUNC01G30180, OPUNC06G01950, OPUNC03G22590, OPUNC04G18420, OPUNC01G06080, OPUNC02G29790, OPUNC03G06920, OPUNC01G23370, OPUNC09G14640, OPUNC04G04380, OPUNC01G10240, OPUNC01G27400,
OPUNC03G29930, OPUNC02G11560, OPUNC02G05060, EPlOPUG00000005110, OPUNC12G18330, EPlOPUG00000004654, OPUNC03G03590, OPUNC03G20410, OPUNC12G15140, OPUNC01G00840, OPUNC08G14250, OPUNC07G12330, OPUNC04G02950, OPUNC02G22540, OPUNC01G40420, OPUNC10G13560, OPUNC06G18720, OPUNC10G05250, OPUNC01G10450, OPUNC02G17040, OPUNC03G31250, EPlOPUG00000000905, OPUNC03G27540, OPUNC10G02120, OPUNC01G36000,
OPUNC06G05480, OPUNC06G01240, OPUNC01G06830, OPUNC12G00830, OPUNC01G42940, OPUNC07G10000, OPUNC05G02830, OPUNC12G12340, OPUNC10G11440, OPUNC10G02440, OPUNC01G08730, OPUNC08G04960, OPUNC01G34630, OPUNC02G26560, OPUNC04G14670, OPUNC10G06080, OPUNC07G06570, OPUNC03G16680, OPUNC07G16520, OPUNC02G01240, OPUNC03G29920, OPUNC06G15310, OPUNC05G06480, OPUNC01G04990, OPUNC07G19250,
OPUNC02G14730, OPUNC02G34440, OPUNC01G10430, OPUNC12G08300, OPUNC09G04900, OPUNC10G10410, OPUNC10G01940, OPUNC10G17310, OPUNC12G01330, OPUNC04G27900, OPUNC05G10530, OPUNC06G16980, OPUNC12G02580, OPUNC04G09030, OPUNC02G29850, OPUNC07G21960, OPUNC12G09020, OPUNC01G34620, OPUNC02G20970, OPUNC03G26340, OPUNC06G15840, OPUNC03G19270, OPUNC04G06440, OPUNC05G23100, OPUNC01G07680,
OPUNC11G07920, OPUNC01G32070, OPUNC03G37170, OPUNC06G10890, OPUNC01G11830, OPUNC01G21070, OPUNC11G19780, OPUNC09G10470, OPUNC03G18800, OPUNC07G09290, OPUNC12G08440, OPUNC03G06050, OPUNC09G06810, OPUNC08G00160, OPUNC03G25320, OPUNC01G32380, OPUNC07G11830, OPUNC05G07360, OPUNC04G27230, OPUNC05G22690, OPUNC03G25670, OPUNC01G19310, OPUNC05G09020, OPUNC03G07060, OPUNC02G19720,
OPUNC01G42840, OPUNC06G12070, OPUNC03G27180, OPUNC03G25500, OPUNC10G14690, OPUNC07G03550, OPUNC08G15710, OPUNC07G22680, OPUNC12G14460, OPUNC12G13090, OPUNC03G15960, OPUNC05G19260, OPUNC09G06590, OPUNC06G02940, OPUNC03G00990, OPUNC03G34980, EPlOPUG00000001755, OPUNC11G10840, OPUNC08G16870, OPUNC04G05180, OPUNC06G12900, OPUNC11G04390, OPUNC01G07560, OPUNC02G00990, OPUNC06G01710,
OPUNC06G19010, OPUNC06G23690, OPUNC04G09100, OPUNC03G26560, OPUNC11G04430, OPUNC11G17610, OPUNC11G16030, OPUNC03G34200, OPUNC01G11350, OPUNC01G06000, OPUNC02G34370, OPUNC01G24120, OPUNC03G16670, OPUNC06G19810, OPUNC09G06210, OPUNC10G15710, OPUNC10G17950, OPUNC02G16410, OPUNC06G24640, OPUNC03G11580, OPUNC02G23580, OPUNC04G13930, OPUNC11G17380, OPUNC04G05130, OPUNC10G07060,
OPUNC06G24510, OPUNC09G06100, OPUNC02G30830, OPUNC06G00460, OPUNC01G00150, OPUNC10G10690, OPUNC02G33040, OPUNC03G17010, OPUNC04G19530, OPUNC03G37810, OPUNC01G20840, OPUNC12G11550, EPlOPUG00000000240, OPUNC04G19860, OPUNC04G07080, EPlOPUG00000002209, OPUNC06G25110, OPUNC01G21790, OPUNC06G02790, OPUNC01G35980, OPUNC09G11150, OPUNC12G00210, OPUNC12G12940, OPUNC02G32170, OPUNC08G20820,
OPUNC05G23600, OPUNC03G34790, OPUNC01G10210, OPUNC03G30850, OPUNC06G24370, OPUNC10G06320, OPUNC04G18800, OPUNC01G25980, OPUNC11G14890, OPUNC01G35810, OPUNC06G02240, OPUNC10G12550, OPUNC01G05470, OPUNC07G16400, OPUNC12G02060, OPUNC01G01860, OPUNC07G23600, OPUNC07G04740, OPUNC12G14450, OPUNC05G17370, OPUNC02G14860, OPUNC03G00470, OPUNC04G25500, OPUNC02G28990, OPUNC06G11190,
OPUNC10G00530, OPUNC01G09460, OPUNC02G02960, OPUNC02G03020, OPUNC03G32160, OPUNC04G00790, OPUNC06G19990, OPUNC05G01640, OPUNC12G13250, OPUNC07G03200, OPUNC02G09470, OPUNC08G21590, OPUNC03G15050, OPUNC11G01950, OPUNC03G35590, OPUNC07G19650, OPUNC04G05790, OPUNC10G12890, OPUNC04G25600, OPUNC09G02400, OPUNC07G13000, OPUNC07G07950, OPUNC02G27710, OPUNC09G09550, OPUNC03G36790,
OPUNC09G01730, OPUNC02G07850, OPUNC03G35200, OPUNC01G06160, OPUNC10G12490, EPlOPUG00000002025, OPUNC08G20750, OPUNC02G18220, EPlOPUG00000001296, OPUNC12G11690, OPUNC02G00300, EPlOPUG00000002549, OPUNC09G00380, OPUNC08G19700, OPUNC08G03360, OPUNC02G32600, OPUNC05G06740, OPUNC01G15830, OPUNC10G13340, OPUNC03G38800, OPUNC02G08580, OPUNC02G19270, OPUNC08G09360, OPUNC02G19260, EPlOPUG00000003369,
OPUNC01G20020, OPUNC08G18190, OPUNC03G24870, OPUNC05G01680, OPUNC08G18810, OPUNC09G04910, EPlOPUG00000002027, OPUNC04G23900, OPUNC06G24590, OPUNC10G17230, OPUNC08G11800, OPUNC03G36350, OPUNC06G11490, EPlOPUG00000002810, OPUNC10G07680, OPUNC08G10350, OPUNC02G19870, OPUNC05G01030, OPUNC05G07570, OPUNC11G17580, OPUNC03G31730, OPUNC10G08810, OPUNC07G19730, OPUNC03G26480, OPUNC02G11470,
OPUNC06G25250, OPUNC07G20490, OPUNC07G06880, OPUNC07G07780, OPUNC03G09700, OPUNC11G11560, OPUNC11G05890, OPUNC11G09060, OPUNC12G14350, OPUNC10G08000, OPUNC05G21780, OPUNC12G16580, OPUNC06G21740, OPUNC06G08930, OPUNC05G05900, OPUNC01G29240, OPUNC02G18040, OPUNC11G03940, OPUNC08G01190, OPUNC11G14270, OPUNC03G12090, OPUNC07G02820, EPlOPUG00000000170, OPUNC03G05250, OPUNC01G19890,
OPUNC08G03520, OPUNC05G07140, OPUNC11G07100, OPUNC07G11120, OPUNC09G09700, OPUNC11G11410, OPUNC01G28030, OPUNC07G13940, OPUNC03G22960, OPUNC03G14720, OPUNC06G02700, OPUNC05G24050, OPUNC05G02920, OPUNC04G06420, OPUNC07G25070, OPUNC06G08870, OPUNC07G12490, OPUNC06G00020, OPUNC06G21130, OPUNC02G19670, OPUNC12G15340, OPUNC03G07090, OPUNC01G10100, OPUNC10G15620, OPUNC06G09150,
OPUNC12G08740, OPUNC06G16300, OPUNC10G01690, OPUNC02G16490, OPUNC04G05030, OPUNC08G18350, OPUNC01G26190, OPUNC06G14700, OPUNC03G25970, OPUNC01G10190, RBCS, OPUNC02G17960, OPUNC02G34810, OPUNC11G13310, OPUNC01G44420, OPUNC01G43960, OPUNC03G14850, OPUNC02G19690, OPUNC01G03520, OPUNC06G11600, OPUNC04G04540, OPUNC07G10900, OPUNC04G22400, OPUNC04G22820, OPUNC06G09690,
OPUNC06G03400, OPUNC04G13650, OPUNC01G04580, OPUNC04G11090, OPUNC10G14430, OPUNC06G21990, OPUNC09G18770, OPUNC03G36460, OPUNC03G05340, OPUNC03G00220, OPUNC05G03410, OPUNC06G19370, OPUNC06G00440, OPUNC04G26950, OPUNC02G02500, OPUNC03G37880, OPUNC03G30930, OPUNC07G08360, OPUNC10G07910, OPUNC11G11900, OPUNC10G18180, OPUNC12G17310, OPUNC08G02780, OPUNC07G19940, OPUNC08G09960,
OPUNC02G35280, OPUNC06G17030, OPUNC01G42370, OPUNC12G16820, OPUNC10G17910, OPUNC09G16340, OPUNC09G15010, OPUNC01G32470, OPUNC09G15650, OPUNC03G38560, OPUNC12G10040, OPUNC02G17740, OPUNC02G03910, OPUNC02G26420, OPUNC11G04330, OPUNC05G07910, OPUNC09G07800, OPUNC04G06060, OPUNC01G17980, OPUNC11G13860, OPUNC04G16120, OPUNC06G16350, OPUNC03G06130, OPUNC03G12670, OPUNC01G25810,
OPUNC02G09210, OPUNC09G11030, OPUNC11G13030, OPUNC03G31290, OPUNC03G27140, OPUNC02G14130, OPUNC02G07610, OPUNC01G03120, OPUNC01G03760, OPUNC09G02600, OPUNC01G41130, OPUNC12G15100, OPUNC08G00730, OPUNC05G06840, OPUNC06G06070, OPUNC06G00230, OPUNC03G37130, OPUNC10G06120, OPUNC02G11620, OPUNC06G25150, OPUNC02G06820, OPUNC01G32900, OPUNC02G33560, OPUNC03G30050, OPUNC10G03800,
OPUNC03G27210, OPUNC03G20660, OPUNC03G32810, OPUNC04G21710, OPUNC02G15370, OPUNC11G19690, OPUNC05G02040, OPUNC02G16120, OPUNC04G09980, EPlOPUG00000002583, OPUNC05G21020, OPUNC05G22010, OPUNC03G09600, OPUNC10G17070, OPUNC01G34180, OPUNC06G06130, OPUNC01G41920, OPUNC02G23230, OPUNC08G08810, OPUNC04G14460, EPlOPUG00000004502, OPUNC11G02590, OPUNC02G35420, OPUNC11G12210, OPUNC02G00330,
OPUNC08G14470, OPUNC02G21310, OPUNC03G11640, OPUNC09G02540, OPUNC09G10590, OPUNC04G13280, OPUNC03G14200, OPUNC07G20470, OPUNC03G18520, OPUNC06G20490, EPlOPUG00000004617, OPUNC03G09210, OPUNC11G16670, OPUNC09G16450, OPUNC07G02490, OPUNC01G20940, OPUNC02G13790, OPUNC06G21620, OPUNC04G19360, OPUNC10G08520, OPUNC02G34660, OPUNC02G08350, OPUNC08G18250, OPUNC10G06190, OPUNC10G04670,
OPUNC11G18800, OPUNC02G01090, OPUNC10G05300, OPUNC04G18910, OPUNC03G12220, OPUNC08G16880, OPUNC12G08070, OPUNC05G17830, OPUNC03G28540, OPUNC08G07930, OPUNC11G12270, OPUNC01G43270, OPUNC08G07090, OPUNC12G17840, OPUNC04G24040, OPUNC04G16210, OPUNC02G33680, OPUNC10G11020, OPUNC09G14930, EPlOPUG00000001607, OPUNC01G11450, OPUNC01G22610, OPUNC07G19410, OPUNC09G07100, OPUNC10G10010,
OPUNC10G03120, OPUNC11G02720, OPUNC03G10600, EPlOPUG00000004016, OPUNC01G26490, OPUNC09G17710, OPUNC01G05040, OPUNC04G14780, OPUNC03G19530, OPUNC01G30170, OPUNC08G15910, OPUNC03G19950, OPUNC02G27650, OPUNC06G06610, OPUNC11G16770, OPUNC10G11330, OPUNC11G00390, OPUNC06G19670, OPUNC04G00520, OPUNC03G01590, OPUNC08G05580, OPUNC09G00800, OPUNC01G14390, OPUNC06G08860, OPUNC06G24390,
OPUNC02G34950, OPUNC01G40500, OPUNC01G33310, OPUNC06G16090, OPUNC05G05110, OPUNC06G12300, OPUNC01G44500, OPUNC12G13220, OPUNC05G14540, OPUNC07G05960, OPUNC06G25720, OPUNC11G14650, OPUNC06G03770, OPUNC02G12190, OPUNC02G32520, OPUNC05G04990, OPUNC01G18850, OPUNC02G02420, OPUNC11G13480, OPUNC11G01780, OPUNC05G01830, OPUNC05G03540, OPUNC12G04160, OPUNC01G33930, OPUNC09G01460,
OPUNC05G01850, OPUNC02G21360, OPUNC01G23920, OPUNC11G06750, OPUNC03G38200, OPUNC12G13550, OPUNC08G15550, OPUNC08G07280, OPUNC10G11920, OPUNC08G19170, OPUNC09G07430, OPUNC03G36190, OPUNC01G37070, OPUNC01G21860, OPUNC04G25150, OPUNC09G09920, OPUNC10G15690, OPUNC12G14660, OPUNC10G08550, OPUNC01G16620, OPUNC02G05770, OPUNC12G13830, OPUNC10G00820, OPUNC01G36080, OPUNC01G13300,
OPUNC03G19700, OPUNC05G19920, OPUNC03G13670, OPUNC11G17410, OPUNC03G05160, OPUNC05G04000, OPUNC08G21020, OPUNC09G08200, OPUNC01G09470, OPUNC01G32040, OPUNC03G19450, OPUNC02G26500, OPUNC01G11470, OPUNC05G25590, OPUNC06G14760, OPUNC01G04730, OPUNC07G11270, OPUNC06G06620, OPUNC02G06450, EPlOPUG00000000433, OPUNC01G31730, OPUNC07G16420, EPlOPUG00000004615, OPUNC12G02780, OPUNC02G03670
